Organism: Triticum turgidum

Inferred computationally, by protein orthology, from the curated rice pathway; names of forms and residue numbers follow that pathway's proteins.

Steps (the source gives no order; links and order are inferred where one step's product is used by another):

1. Auxin efflux transport (plasma membrane)
Reaction: IAA(-) [cytosol] => IAA(-) [periplasmic space]
Enzyme or catalyst: (PIN) Auxin efflux transporter [plasma membrane], auxin efflux transmembrane transporter activity
Where:
  IAA(-) = indole-3-acetate
  (PIN) Auxin efflux transporter = any of Homologues of PIN1d, Homologues of PIN2, Homologues of PIN5b, Homologues of PIN8
  Homologues of PIN1d = any of TRITD4Bv1G057140, TRITD4Av1G146990
  Homologues of PIN2 = any of TRITD7Av1G256980, TRITD7Bv1G207090
  Homologues of PIN5b = any of TRITD7Av1G102310, TRITD7Bv1G075550
  Homologues of PIN8 = any of TRITD3Bv1G144720, TRITD3Av1G163070
Followed by: step 2

2. Auxin influx transport (plasma membrane)
Reaction: IAA(-) [periplasmic space] => IAA(-) [cytosol]
Enzyme or catalyst: Homologues of YSL15 [plasma membrane], iron-nicotianamine transmembrane transporter activity
Where:
  Homologues of YSL15 = any of TRITD1Bv1G218420, TRITD6Bv1G140530, TRITD6Av1G154680, TRITD1Av1G220840
Followed by: step 1

Participating genes (12): TRITD1Av1G220840, TRITD1Bv1G218420, TRITD3Av1G163070, TRITD3Bv1G144720, TRITD4Av1G146990, TRITD4Bv1G057140, TRITD6Av1G154680, TRITD6Bv1G140530, TRITD7Av1G102310, TRITD7Av1G256980, TRITD7Bv1G075550, TRITD7Bv1G207090

These steps make up the pathway: Polar auxin transport
Plant Reactome R-TTU-8858053; GO: auxin polar transport (GO:0009926)

Part of: Auxin transport; Root gravitropism